Pathway: Glycine, serine and threonine metabolism - Chlamydomonas reinhardtii
KEGG pathway cre00260
Organism: Chlamydomonas reinhardtii (Eukaryotes > Plants > Green algae > Chlorophyceae)
Genes are placed on KEGG's reference pathway by orthology. The organism may not use every step.
Only part of this genome's gene assignments is listed here.
Class: Metabolism > Amino acid metabolism

Serine is derived from 3-phospho-D-glycerate, an intermediate of glycolysis, and glycine is derived from serine. Threonine is an essential amino acid, which animals cannot synthesize. In bacteria and plants, threonine is derived from aspartate.

Threonine biosynthesis, aspartate => homoserine => threonine (module M00018, complete in this genome):
(1) L-Aspartate => 4-Phospho-L-aspartate. ATP + L-Aspartate <=> ADP + 4-Phospho-L-aspartate (R00480, EC 2.7.2.4). Catalysed by aspartate kinase: CHLRE_10g458500v5; bifunctional aspartokinase / homoserine dehydrogenase 1: CHLRE_18g749447v5.
(2) 4-Phospho-L-aspartate => L-Aspartate 4-semialdehyde. L-Aspartate 4-semialdehyde + Orthophosphate + NADP+ <=> 4-Phospho-L-aspartate + NADPH + H+ (R02291, EC 1.2.1.11). Catalysed by aspartate-semialdehyde dehydrogenase: CHLRE_09g389689v5.
(3) L-Aspartate 4-semialdehyde <=> L-Homoserine. L-Homoserine + NAD+ <=> L-Aspartate 4-semialdehyde + NADH + H+ (R01773, EC 1.1.1.3). Catalysed by bifunctional aspartokinase / homoserine dehydrogenase 1: CHLRE_18g749447v5. Alternatively: L-Homoserine + NADP+ <=> L-Aspartate 4-semialdehyde + NADPH + H+ (R01775, EC 1.1.1.3). Catalysed by bifunctional aspartokinase / homoserine dehydrogenase 1: CHLRE_18g749447v5.
(4) L-Homoserine => O-Phospho-L-homoserine. ATP + L-Homoserine <=> ADP + O-Phospho-L-homoserine (R01771, EC 2.7.1.39). Catalysed by homoserine kinase: CHLRE_02g082200v5, CHLRE_02g082250v5.
(5) O-Phospho-L-homoserine => L-Threonine. O-Phospho-L-homoserine + H2O <=> L-Threonine + Orthophosphate (R01466, EC 4.2.3.1). Catalysed by threonine synthase: CHLRE_10g451900v5.

Serine biosynthesis, glycerate-3P => serine (module M00020, complete in this genome):
(1) 3-Phospho-D-glycerate <=> 3-Phosphonooxypyruvate. 3-Phospho-D-glycerate + NAD+ <=> 3-Phosphonooxypyruvate + NADH + H+ (R01513, EC 1.1.1.95). Catalysed by D-3-phosphoglycerate dehydrogenase / 2-oxoglutarate reductase: CHLRE_07g344400v5, CHLRE_07g344550v5, CHLRE_07g344600v5.
(2) 3-Phosphonooxypyruvate <=> O-Phospho-L-serine. O-Phospho-L-serine + 2-Oxoglutarate <=> 3-Phosphonooxypyruvate + L-Glutamate (R04173, EC 2.6.1.52). Catalysed by phosphoserine aminotransferase: CHLRE_07g331550v5.
(3) O-Phospho-L-serine => L-Serine. O-Phospho-L-serine + H2O <=> L-Serine + Orthophosphate (R00582, EC 3.1.3.3). Catalysed by phosphoserine phosphatase: CHLRE_04g217955v5, CHLRE_04g217959v5.

Glycine cleavage system (module M00621, complete in this genome):
(1) Glycine + Lipoylprotein <=> [Protein]-S8-aminomethyldihydrolipoyllysine + CO2 (R03425, EC 1.4.4.2). Catalysed by glycine cleavage system P protein (glycine dehydrogenase): CHLRE_12g534800v5.
(2) [Protein]-S8-aminomethyldihydrolipoyllysine + Tetrahydrofolate <=> Dihydrolipoylprotein + 5,10-Methylenetetrahydrofolate + Ammonia (R04125, EC 2.1.2.10). Catalysed by glycine cleavage system T protein (aminomethyltransferase): CHLRE_03g193750v5.
(3) Dihydrolipoylprotein => Lipoylprotein. Dihydrolipoylprotein + NAD+ <=> Lipoylprotein + NADH + H+ (R03815, EC 1.8.1.4). Catalysed by dihydrolipoyl dehydrogenase: CHLRE_01g016514v5, CHLRE_18g749847v5.
(4) From the substrate of step 2: Glycine + Tetrahydrofolate => Ammonia + 5,10-Methylenetetrahydrofolate. Glycine + Tetrahydrofolate + NAD+ <=> 5,10-Methylenetetrahydrofolate + Ammonia + CO2 + NADH + H+ (R01221, EC 1.4.1.27). Catalysed by glycine cleavage system P protein (glycine dehydrogenase): CHLRE_12g534800v5; dihydrolipoyl dehydrogenase: CHLRE_01g016514v5, CHLRE_18g749847v5; glycine cleavage system T protein (aminomethyltransferase): CHLRE_03g193750v5; glycine cleavage system H protein: CHLRE_06g253350v5.

Further reactions:
  Glycine <=> L-Serine. 5,10-Methylenetetrahydrofolate + Glycine + H2O <=> Tetrahydrofolate + L-Serine (R00945, EC 2.1.2.1). Catalysed by glycine hydroxymethyltransferase: CHLRE_06g293950v5, CHLRE_09g411900v5, CHLRE_16g664550v5.
  L-Serine => Pyruvate. L-Serine <=> Pyruvate + Ammonia (R00220, EC 4.3.1.19). Catalysed by threonine dehydratase: CHLRE_02g073200v5.
  Betaine aldehyde => Betaine. Betaine aldehyde + NAD+ + H2O <=> Betaine + NADH + 2 H+ (R02565, EC 1.2.1.8). Catalysed by betaine-aldehyde dehydrogenase: CHLRE_13g605650v5.
  Betaine aldehyde => Betaine. Betaine aldehyde + NADP+ + H2O <=> Betaine + NADPH + 2 H+ (R02566, EC 1.2.1.8). Catalysed by betaine-aldehyde dehydrogenase: CHLRE_13g605650v5.
  Aminoacetone => Methylglyoxal. Aminoacetone + H2O + Oxygen <=> Methylglyoxal + Ammonia + Hydrogen peroxide (R02529, EC 1.4.3.21, 1.4.3.4). Catalysed by monoamine oxidase: CHLRE_10g456650v5; primary-amine oxidase: CHLRE_01g000650v5, CHLRE_09g402515v5.
  Glycine <=> Glyoxylate. Glycine + 2-Oxoglutarate <=> Glyoxylate + L-Glutamate (R00372, EC 2.6.1.4, 2.6.1.44). Catalysed by alanine-glyoxylate transaminase / (R)-3-amino-2-methylpropionate-pyruvate transaminase: CHLRE_03g182800v5; alanine-glyoxylate transaminase / serine-glyoxylate transaminase / serine-pyruvate transaminase: CHLRE_01g005150v5, CHLRE_06g294650v5; glutamate--glyoxylate aminotransferase: CHLRE_10g451950v5.
  L-Threonine => 2-Oxobutanoate. L-Threonine <=> 2-Oxobutanoate + Ammonia (R00996, EC 4.3.1.19). Catalysed by threonine dehydratase: CHLRE_02g073200v5.
  L-Serine <=> Hydroxypyruvate. L-Serine + Pyruvate <=> Hydroxypyruvate + L-Alanine (R00585, EC 2.6.1.51). Catalysed by alanine-glyoxylate transaminase / serine-glyoxylate transaminase / serine-pyruvate transaminase: CHLRE_01g005150v5, CHLRE_06g294650v5.
  L-Serine <=> Glycine. L-Serine + Glyoxylate <=> Hydroxypyruvate + Glycine (R00588, EC 2.6.1.45). Catalysed by alanine-glyoxylate transaminase / serine-glyoxylate transaminase / serine-pyruvate transaminase: CHLRE_01g005150v5, CHLRE_06g294650v5.
  L-Serine <=> D-Serine (R00589, EC 5.1.1.18). Catalysed by serine racemase: CHLRE_06g278101v5.
  L-Serine => L-Tryptophan. L-Serine + Indoleglycerol phosphate <=> L-Tryptophan + D-Glyceraldehyde 3-phosphate + H2O (R02722, EC 4.2.1.20). Catalysed by tryptophan synthase alpha chain: CHLRE_12g528700v5; tryptophan synthase beta chain: CHLRE_03g161400v5.
  D-Glycerate <=> Hydroxypyruvate. D-Glycerate + NAD+ <=> Hydroxypyruvate + NADH + H+ (R01388, EC 1.1.1.29). Catalysed by glycerate dehydrogenase: CHLRE_06g295450v5.
  D-Glycerate => 3-Phospho-D-glycerate. ATP + D-Glycerate <=> ADP + 3-Phospho-D-glycerate (R01514, EC 2.7.1.31). Catalysed by D-glycerate 3-kinase: CHLRE_12g542300v5.
  2-Phospho-D-glycerate <=> 3-Phospho-D-glycerate (R01518, EC 5.4.2.12). Catalysed by 2,3-bisphosphoglycerate-independent phosphoglycerate mutase: CHLRE_06g272050v5.

Modules complete in this genome:
  Serine biosynthesis, glycerate-3P => serine (M00020)
  Threonine biosynthesis, aspartate => homoserine => threonine (M00018)
  Glycine cleavage system (M00621)
